Protein translocation > peroxisome > importomer translocation system > receptor monoubiquitination system
Ceratophyllum demersum, MapMan bin assignment (PLAZA 5.0)

Identifier: 23.4.1.3
Parent bin: Protein translocation > peroxisome > importomer translocation system
Child terms with annotated genes: Protein translocation > peroxisome > importomer translocation system > receptor monoubiquitination system > ubiquitin conjugating component Pex4 (1); Protein translocation > peroxisome > importomer translocation system > receptor monoubiquitination system > ubiquitin ligase component Pex12 (1); Protein translocation > peroxisome > importomer translocation system > receptor monoubiquitination system > membrane anchor component Pex22 (3)

Protein translocation > peroxisome > importomer translocation system > receptor monoubiquitination system > ubiquitin conjugating component Pex4 (1):
CDE05G1861

Protein translocation > peroxisome > importomer translocation system > receptor monoubiquitination system > ubiquitin ligase component Pex12 (1):
- CDE05G2618

Protein translocation > peroxisome > importomer translocation system > receptor monoubiquitination system > membrane anchor component Pex22 (3):
- CDE04G1330
- CDE04G3419
- CDE07G1567
